Cyanoamino acid metabolism - Brucella microti
KEGG pathway bmr00460
Organism: Brucella microti (Prokaryotes > Bacteria > Alphaproteobacteria > Brucella)
Genes are placed on KEGG's reference pathway by orthology. The organism may not use every step.
Class: Metabolism > Metabolism of other amino acids

## Reactions
* L-Asparagine => L-Aspartate. L-Asparagine + H2O <=> L-Aspartate + Ammonia (R00485, EC 3.5.1.1). Catalysed by L-asparaginase: BMI_I1982, BMI_I1984.
* Glycine <=> L-Serine. 5,10-Methylenetetrahydrofolate + Glycine + H2O <=> Tetrahydrofolate + L-Serine (R00945, EC 2.1.2.1). Catalysed by glycine hydroxymethyltransferase: glyA (BMI_I762).
